Organism: Mizuhopecten yessoensis. Proteins placed by automatic annotation (unreviewed entries).

Sub-pathway: thiamine diphosphate from thiamine
Step 1 of 1: thiamine diphosphokinase (EC 2.7.6.2). Genes: KP79_PYT14923 (A0A210QDW0)
  thiamine + ATP = thiamine diphosphate + AMP + H(+) [RHEA:11576]
  thiamine + UTP = thiamine diphosphate + UMP + H(+) [RHEA:79423]

Pathway: thiamine diphosphate biosynthesis (cofactor biosynthesis) in Mizuhopecten yessoensis.
